Purine metabolism - Epidermidibacterium keratini
KEGG pathway eke00230
Organism: Epidermidibacterium keratini (Prokaryotes > Bacteria > Actinomycetota > Epidermidibacterium)
Derived from the reference map by orthology, which does not show that the pathway is active here.
Class: Metabolism > Nucleotide metabolism

## De novo purine biosynthesis, PRPP + glutamine => IMP (module M00048, complete in this genome)
1) 5-Phospho-alpha-D-ribose 1-diphosphate + L-Glutamine => 5-Phosphoribosylamine. 5-Phosphoribosylamine + Diphosphate + L-Glutamate <=> L-Glutamine + 5-Phospho-alpha-D-ribose 1-diphosphate + H2O (R01072, EC 2.4.2.14). Catalysed by amidophosphoribosyltransferase: EK0264_06850.
2) 5-Phosphoribosylamine => 5'-Phosphoribosylglycinamide. ATP + 5-Phosphoribosylamine + Glycine <=> ADP + Orthophosphate + 5'-Phosphoribosylglycinamide (R04144, EC 6.3.4.13). Catalysed by phosphoribosylamine---glycine ligase: purD (EK0264_06980).
3) 5'-Phosphoribosylglycinamide => 5'-Phosphoribosyl-N-formylglycinamide. 10-Formyltetrahydrofolate + 5'-Phosphoribosylglycinamide <=> Tetrahydrofolate + 5'-Phosphoribosyl-N-formylglycinamide (R04325, EC 2.1.2.2). Catalysed by phosphoribosylglycinamide formyltransferase 1: EK0264_14930.
4) 5'-Phosphoribosyl-N-formylglycinamide => 2-(Formamido)-N1-(5'-phosphoribosyl)acetamidine. ATP + 5'-Phosphoribosyl-N-formylglycinamide + L-Glutamine + H2O <=> ADP + Orthophosphate + 2-(Formamido)-N1-(5'-phosphoribosyl)acetamidine + L-Glutamate (R04463, EC 6.3.5.3). Catalysed by phosphoribosylformylglycinamidine synthase subunit PurS: purS (EK0264_06895); phosphoribosylformylglycinamidine synthase subunit PurQ / glutaminase: purQ (EK0264_06890); phosphoribosylformylglycinamidine synthase subunit PurL: purL (EK0264_06885).
5) 2-(Formamido)-N1-(5'-phosphoribosyl)acetamidine => Aminoimidazole ribotide. ATP + 2-(Formamido)-N1-(5'-phosphoribosyl)acetamidine <=> ADP + Orthophosphate + Aminoimidazole ribotide (R04208, EC 6.3.3.1). Catalysed by phosphoribosylformylglycinamidine cyclo-ligase: EK0264_06770.
6) Aminoimidazole ribotide => 5-Carboxyamino-1-(5-phospho-D-ribosyl)imidazole. ATP + Aminoimidazole ribotide + HCO3- <=> ADP + Orthophosphate + 5-Carboxyamino-1-(5-phospho-D-ribosyl)imidazole (R07404, EC 6.3.4.18). Catalysed by 5-(carboxyamino)imidazole ribonucleotide synthase: EK0264_15345.
7) 5-Carboxyamino-1-(5-phospho-D-ribosyl)imidazole <=> 1-(5-Phospho-D-ribosyl)-5-amino-4-imidazolecarboxylate (R07405, EC 5.4.99.18). Catalysed by 5-(carboxyamino)imidazole ribonucleotide mutase: purE (EK0264_15350).
8) 1-(5-Phospho-D-ribosyl)-5-amino-4-imidazolecarboxylate <=> 1-(5'-Phosphoribosyl)-5-amino-4-(N-succinocarboxamide)-imidazole. ATP + 1-(5-Phospho-D-ribosyl)-5-amino-4-imidazolecarboxylate + L-Aspartate <=> ADP + Orthophosphate + 1-(5'-Phosphoribosyl)-5-amino-4-(N-succinocarboxamide)-imidazole (R04591, EC 6.3.2.6). Catalysed by phosphoribosylaminoimidazole-succinocarboxamide synthase: EK0264_06950.
9) 1-(5'-Phosphoribosyl)-5-amino-4-(N-succinocarboxamide)-imidazole <=> 1-(5'-Phosphoribosyl)-5-amino-4-imidazolecarboxamide. 1-(5'-Phosphoribosyl)-5-amino-4-(N-succinocarboxamide)-imidazole <=> Fumarate + 1-(5'-Phosphoribosyl)-5-amino-4-imidazolecarboxamide (R04559, EC 4.3.2.2). Catalysed by adenylosuccinate lyase: EK0264_06960.
10) 1-(5'-Phosphoribosyl)-5-amino-4-imidazolecarboxamide => 1-(5'-Phosphoribosyl)-5-formamido-4-imidazolecarboxamide. 10-Formyltetrahydrofolate + 1-(5'-Phosphoribosyl)-5-amino-4-imidazolecarboxamide <=> Tetrahydrofolate + 1-(5'-Phosphoribosyl)-5-formamido-4-imidazolecarboxamide (R04560, EC 2.1.2.3). Catalysed by phosphoribosylaminoimidazolecarboxamide formyltransferase / IMP cyclohydrolase: purH (EK0264_14935).
11) 1-(5'-Phosphoribosyl)-5-formamido-4-imidazolecarboxamide <=> IMP. IMP + H2O <=> 1-(5'-Phosphoribosyl)-5-formamido-4-imidazolecarboxamide (R01127, EC 3.5.4.10). Catalysed by phosphoribosylaminoimidazolecarboxamide formyltransferase / IMP cyclohydrolase: purH.

## Adenine ribonucleotide degradation, AMP => Urate (module M00958, complete in this genome)
1) AMP => IMP. Reaction R00181. No gene is listed for this step.
2) IMP => Inosine. IMP + H2O <=> Inosine + Orthophosphate (R01126, EC 3.1.3.5). Catalysed by 5'-nucleotidase: EK0264_12375; 5'-nucleotidase: EK0264_13595.
3) From the substrate of step 1: AMP => Adenosine. AMP + H2O <=> Adenosine + Orthophosphate (R00183, EC 3.1.3.5). Catalysed by 5'-nucleotidase: EK0264_12375; 5'-nucleotidase: EK0264_13595.
4) Adenosine => Inosine. Adenosine + H2O <=> Inosine + Ammonia (R01560, EC 3.5.4.4). Catalysed by purine-nucleoside/S-methyl-5'-thioadenosine phosphorylase / adenosine deaminase: pgeF (EK0264_01745).
5) Inosine <=> Hypoxanthine. Inosine + Orthophosphate <=> Hypoxanthine + alpha-D-Ribose 1-phosphate (R01863, EC 2.4.2.1). Catalysed by purine-nucleoside phosphorylase: deoD (EK0264_14660); purine-nucleoside/S-methyl-5'-thioadenosine phosphorylase / adenosine deaminase: pgeF.
6) Hypoxanthine => Xanthine. Hypoxanthine + NAD+ + H2O <=> Xanthine + NADH + H+ (R01768, EC 1.17.1.4). Catalysed by xanthine dehydrogenase YagR molybdenum-binding subunit: EK0264_09135; xanthine dehydrogenase YagS FAD-binding subunit: EK0264_09130; xanthine dehydrogenase YagT iron-sulfur-binding subunit: EK0264_09125.
7) Xanthine => Urate. Xanthine + NAD+ + H2O <=> Urate + NADH + H+ (R02103, EC 1.17.1.4). Catalysed by xanthine dehydrogenase YagR molybdenum-binding subunit: EK0264_09135; xanthine dehydrogenase YagS FAD-binding subunit: EK0264_09130; xanthine dehydrogenase YagT iron-sulfur-binding subunit: EK0264_09125.

## Guanine ribonucleotide biosynthesis, IMP => GDP,GTP (module M00050, complete in this genome)
1) IMP => Xanthosine 5'-phosphate. IMP + NAD+ + H2O <=> Xanthosine 5'-phosphate + NADH + H+ (R01130, EC 1.1.1.205). Catalysed by IMP dehydrogenase: guaB (EK0264_14865), EK0264_14870.
2) Xanthosine 5'-phosphate => GMP. ATP + Xanthosine 5'-phosphate + Ammonia <=> AMP + Diphosphate + GMP (R01230, EC 6.3.5.2). Catalysed by GMP synthase (glutamine-hydrolysing): guaA (EK0264_14880). Alternatively: ATP + Xanthosine 5'-phosphate + L-Glutamine + H2O <=> AMP + Diphosphate + GMP + L-Glutamate (R01231, EC 6.3.5.2). Catalysed by GMP synthase (glutamine-hydrolysing): guaA.
3) GMP <=> GDP. ATP + GMP <=> ADP + GDP (R00332, EC 2.7.4.8). Catalysed by guanylate kinase: EK0264_01000.
4) GDP <=> GTP. ATP + GDP <=> ADP + GTP (R00330, EC 2.7.4.6). Catalysed by nucleoside-diphosphate kinase: EK0264_03110.

## Adenine ribonucleotide biosynthesis, IMP => ADP,ATP (module M00049, complete in this genome)
1) IMP => N6-(1,2-Dicarboxyethyl)-AMP. GTP + IMP + L-Aspartate <=> GDP + Orthophosphate + N6-(1,2-Dicarboxyethyl)-AMP (R01135, EC 6.3.4.4). Catalysed by adenylosuccinate synthase: EK0264_06995.
2) N6-(1,2-Dicarboxyethyl)-AMP => AMP. N6-(1,2-Dicarboxyethyl)-AMP <=> Fumarate + AMP (R01083, EC 4.3.2.2). Catalysed by adenylosuccinate lyase: EK0264_06960.
3) AMP <=> ADP. ATP + AMP <=> 2 ADP (R00127, EC 2.7.4.3). Catalysed by adenylate kinase: EK0264_14440.
4) ADP <=> ATP. ATP + NDP <=> ADP + Nucleoside triphosphate (R00331, EC 2.7.4.6). Catalysed by nucleoside-diphosphate kinase: EK0264_03110.

## Deoxyribonucleotide biosynthesis, ADP/GDP/CDP/UDP => dATP/dGTP/dCTP/dUTP (module M00053, partly present)
1) ADP => dADP. dADP + Thioredoxin disulfide + H2O <=> Thioredoxin + ADP (R02017, EC 1.17.4.1). Catalysed by ribonucleoside-diphosphate reductase alpha chain: EK0264_17755.
2) dADP <=> dATP. ATP + dADP <=> ADP + dATP (R01137, EC 2.7.4.6). Catalysed by nucleoside-diphosphate kinase: EK0264_03110.
3) New starting compound: GDP => dGDP. dGDP + Thioredoxin disulfide + H2O <=> GDP + Thioredoxin (R02019, EC 1.17.4.1). Catalysed by ribonucleoside-diphosphate reductase alpha chain: EK0264_17755.
4) dGDP <=> dGTP. ATP + dGDP <=> ADP + dGTP (R01857, EC 2.7.4.6). Catalysed by nucleoside-diphosphate kinase: EK0264_03110.
5) New starting compound: CDP => dCDP. dCDP + Thioredoxin disulfide + H2O <=> Thioredoxin + CDP (R02024, EC 1.17.4.1). Catalysed by ribonucleoside-diphosphate reductase alpha chain: EK0264_17755.
6) dCDP => dCTP. ATP + dCDP <=> ADP + dCTP (R02326, EC 2.7.4.6). Catalysed by nucleoside-diphosphate kinase: EK0264_03110.
7) New starting compound: UDP => dUDP. dUDP + Thioredoxin disulfide + H2O <=> Thioredoxin + UDP (R02018, EC 1.17.4.1). Catalysed by ribonucleoside-diphosphate reductase alpha chain: EK0264_17755.
8) dUDP => dUTP. ATP + dUDP <=> ADP + dUTP (R02331, EC 2.7.4.6). Catalysed by nucleoside-diphosphate kinase: EK0264_03110.

## Guanine ribonucleotide degradation, GMP => Urate (module M00959, partly present)
1) GMP => Guanosine. GMP + H2O <=> Guanosine + Orthophosphate (R01227, EC 3.1.3.5). Catalysed by 5'-nucleotidase: EK0264_12375; 5'-nucleotidase: EK0264_13595.
2) Guanosine <=> Guanine. Guanosine + Orthophosphate <=> Guanine + alpha-D-Ribose 1-phosphate (R02147, EC 2.4.2.1). Catalysed by purine-nucleoside phosphorylase: deoD; purine-nucleoside/S-methyl-5'-thioadenosine phosphorylase / adenosine deaminase: pgeF.
3) Guanine => Xanthine. Reaction R01676. No gene is listed for this step.
4) Xanthine => Urate. Reaction R02103 (EK0264_09135, EK0264_09130, EK0264_09125), as in step 7 of module M00958.

## Further reactions
- D-Ribose 5-phosphate => 5-Phospho-alpha-D-ribose 1-diphosphate. ATP + D-Ribose 5-phosphate <=> AMP + 5-Phospho-alpha-D-ribose 1-diphosphate (R01049, EC 2.7.6.1). Catalysed by ribose-phosphate pyrophosphokinase: EK0264_13880.
- 1-(5'-Phosphoribosyl)-5-amino-4-imidazolecarboxamide <=> 5-Amino-4-imidazolecarboxyamide. 1-(5'-Phosphoribosyl)-5-amino-4-imidazolecarboxamide + Diphosphate <=> 5-Amino-4-imidazolecarboxyamide + 5-Phospho-alpha-D-ribose 1-diphosphate (R04378, EC 2.4.2.7). Catalysed by adenine phosphoribosyltransferase: EK0264_01255.
- Hypoxanthine => IMP. IMP + Diphosphate <=> Hypoxanthine + 5-Phospho-alpha-D-ribose 1-diphosphate (R01132, EC 2.4.2.8). Catalysed by hypoxanthine phosphoribosyltransferase: hpt (EK0264_12340).
- Adenine <=> Deoxyadenosine. Deoxyadenosine + Orthophosphate <=> Adenine + 2-Deoxy-D-ribose 1-phosphate (R02557, EC 2.4.2.1). Catalysed by purine-nucleoside phosphorylase: deoD.
- dAMP <=> dADP. ATP + dAMP <=> ADP + dADP (R01547, EC 2.7.4.3). Catalysed by adenylate kinase: EK0264_14440.
- dAMP <=> Deoxyadenosine. dAMP + H2O <=> Deoxyadenosine + Orthophosphate (R02088, EC 3.1.3.5). Catalysed by 5'-nucleotidase: EK0264_12375; 5'-nucleotidase: EK0264_13595.
- Deoxyinosine <=> Hypoxanthine. Deoxyinosine + Orthophosphate <=> Hypoxanthine + 2-Deoxy-D-ribose 1-phosphate (R02748, EC 2.4.2.1). Catalysed by purine-nucleoside phosphorylase: deoD.
- AMP <=> Adenine. AMP + Diphosphate <=> Adenine + 5-Phospho-alpha-D-ribose 1-diphosphate (R00190, EC 2.4.2.7). Catalysed by adenine phosphoribosyltransferase: EK0264_01255.
- Inosine => Hypoxanthine. Inosine + H2O <=> Hypoxanthine + D-Ribose (R01770, EC 3.2.2.2). Catalysed by inosine/uridine nucleosidase: EK0264_09080.
- Adenosine <=> Adenine. Adenosine + Orthophosphate <=> Adenine + alpha-D-Ribose 1-phosphate (R01561, EC 2.4.2.1). Catalysed by purine-nucleoside phosphorylase: deoD; purine-nucleoside/S-methyl-5'-thioadenosine phosphorylase / adenosine deaminase: pgeF.
- Xanthine => Xanthosine 5'-phosphate. Xanthosine 5'-phosphate + Diphosphate <=> Xanthine + 5-Phospho-alpha-D-ribose 1-diphosphate (R02142, EC 2.4.2.8). Catalysed by hypoxanthine phosphoribosyltransferase: hpt.
- Xanthosine 5'-phosphate => Xanthosine. Xanthosine 5'-phosphate + H2O <=> Xanthosine + Orthophosphate (R02719, EC 3.1.3.5). Catalysed by 5'-nucleotidase: EK0264_12375; 5'-nucleotidase: EK0264_13595.
- Xanthosine <=> Xanthine. Xanthosine + Orthophosphate <=> Xanthine + alpha-D-Ribose 1-phosphate (R02297, EC 2.4.2.1). Catalysed by purine-nucleoside phosphorylase: deoD.
- Carbamoyl phosphate => HCO3- + Ammonia. ATP + Ammonia + HCO3- <=> ADP + Carbamoyl phosphate + H2O (R00150, EC 2.7.2.2). Catalysed by carbamate kinase: arcC (EK0264_11735), EK0264_00865.
- ADP => P1,P4-Bis(5'-adenosyl)tetraphosphate. ADP + ATP <=> Orthophosphate + P1,P4-Bis(5'-adenosyl)tetraphosphate (R00126, EC 2.7.7.53). Catalysed by ATP adenylyltransferase: EK0264_01370.
- 3',5'-Cyclic AMP => AMP. 3',5'-Cyclic AMP + H2O <=> AMP (R00191, EC 3.1.4.53). Catalysed by 3',5'-cyclic-AMP phosphodiesterase: EK0264_00220.
- GMP => IMP. IMP + Ammonia + NADP+ <=> GMP + NADPH + H+ (R01134, EC 1.7.1.7). Catalysed by GMP reductase: EK0264_10980.
- Guanine => GMP. GMP + Diphosphate <=> Guanine + 5-Phospho-alpha-D-ribose 1-diphosphate (R01229, EC 2.4.2.8). Catalysed by hypoxanthine phosphoribosyltransferase: hpt.
- dGTP => dGMP. dGTP + H2O <=> dGMP + Diphosphate (R01855, EC 3.6.1.-). Catalysed by XTP/dITP diphosphohydrolase: rdgB (EK0264_03845).
- dGMP <=> Deoxyguanosine. dGMP + H2O <=> Deoxyguanosine + Orthophosphate (R01968, EC 3.1.3.5). Catalysed by 5'-nucleotidase: EK0264_12375; 5'-nucleotidase: EK0264_13595.
- dGMP <=> dGDP. ATP + dGMP <=> ADP + dGDP (R02090, EC 2.7.4.8). Catalysed by guanylate kinase: EK0264_01000.
- N6-Succino-2-amino-2'-deoxyadenylate => dZMP. N6-Succino-2-amino-2'-deoxyadenylate <=> dZMP + Fumarate (R12851, EC 4.3.2.2). Catalysed by adenylosuccinate lyase: EK0264_06960.
- dZMP => dZDP. dZMP + ATP <=> dZDP + ADP (R12852, EC 2.7.4.8). Catalysed by guanylate kinase: EK0264_01000.
- dZDP => dZTP. dZDP + ATP <=> dZTP + ADP (R12853, EC 2.7.4.6). Catalysed by nucleoside-diphosphate kinase: EK0264_03110.
- Deoxyguanosine <=> Guanine. Deoxyguanosine + Orthophosphate <=> Guanine + 2-Deoxy-D-ribose 1-phosphate (R01969, EC 2.4.2.1). Catalysed by purine-nucleoside phosphorylase: deoD.
- dGTP => Deoxyguanosine. dGTP + H2O <=> Deoxyguanosine + Triphosphate (R01856, EC 3.1.5.1). Catalysed by dGTPase: EK0264_02770.
- GTP => Guanosine 3'-diphosphate 5'-triphosphate. ATP + GTP <=> AMP + Guanosine 3'-diphosphate 5'-triphosphate (R00429, EC 2.7.6.5). Catalysed by GTP diphosphokinase / guanosine-3',5'-bis(diphosphate) 3'-diphosphatase: EK0264_01250.
- Guanosine 3'-diphosphate 5'-triphosphate <=> Guanosine 3',5'-bis(diphosphate). Guanosine 3'-diphosphate 5'-triphosphate + H2O <=> Guanosine 3',5'-bis(diphosphate) + Orthophosphate (R03409, EC 3.6.1.11, 3.6.1.40). Catalysed by exopolyphosphatase / guanosine-5'-triphosphate,3'-diphosphate pyrophosphatase: EK0264_05605, EK0264_14020.
- Guanosine 3',5'-bis(diphosphate) <=> GDP. Guanosine 3',5'-bis(diphosphate) + H2O <=> GDP + Diphosphate (R00336, EC 3.1.7.2). Catalysed by GTP diphosphokinase / guanosine-3',5'-bis(diphosphate) 3'-diphosphatase: EK0264_01250.
- IDP <=> ITP. ATP + IDP <=> ADP + ITP (R00722, EC 2.7.4.6). Catalysed by nucleoside-diphosphate kinase: EK0264_03110.
- ITP => IMP. ITP + H2O <=> IMP + Diphosphate (R00720, EC 3.6.1.66). Catalysed by XTP/dITP diphosphohydrolase: rdgB.
- alpha-D-Ribose 1-phosphate <=> D-Ribose 5-phosphate (R01057, EC 5.4.2.2). Catalysed by phosphoglucomutase: EK0264_08230.
- XTP => Xanthosine 5'-phosphate. XTP + H2O <=> Xanthosine 5'-phosphate + Diphosphate (R02720, EC 3.6.1.66). Catalysed by XTP/dITP diphosphohydrolase: rdgB.
- dIDP <=> dITP. ATP + dIDP <=> ADP + dITP (R03530, EC 2.7.4.6). Catalysed by nucleoside-diphosphate kinase: EK0264_03110.
- dITP => 2'-Deoxyinosine 5'-phosphate. dITP + H2O <=> 2'-Deoxyinosine 5'-phosphate + Diphosphate (R03531, EC 3.6.1.66). Catalysed by XTP/dITP diphosphohydrolase: rdgB.
- 2',3'-Cyclic AMP => 3'-AMP. 2',3'-Cyclic AMP + H2O <=> 3'-AMP (R03537, EC 3.1.4.16). Catalysed by 2',3'-cyclic-nucleotide 2'-phosphodiesterase / 3'-nucleotidase: EK0264_16710.
- 3'-AMP => Adenosine. 3'-AMP + H2O <=> Adenosine + Orthophosphate (R01562, EC 3.1.3.6). Catalysed by 2',3'-cyclic-nucleotide 2'-phosphodiesterase / 3'-nucleotidase: EK0264_16710.
- 2',3'-Cyclic GMP => Guanosine 3'-phosphate. 2',3'-Cyclic GMP + H2O <=> Guanosine 3'-phosphate (R05135, EC 3.1.4.16). Catalysed by 2',3'-cyclic-nucleotide 2'-phosphodiesterase / 3'-nucleotidase: EK0264_16710.
- Guanosine 3'-phosphate => Guanosine. Guanosine 3'-phosphate + H2O <=> Guanosine + Orthophosphate (R02148, EC 3.1.3.6). Catalysed by 2',3'-cyclic-nucleotide 2'-phosphodiesterase / 3'-nucleotidase: EK0264_16710.
- Adenylyl sulfate => P1,P4-Bis(5'-adenosyl)tetraphosphate. Adenylyl sulfate + ATP <=> Sulfate + P1,P4-Bis(5'-adenosyl)tetraphosphate (R01618, EC 2.7.7.53). Catalysed by ATP adenylyltransferase: EK0264_01370.

## Modules complete in this genome
- De novo purine biosynthesis, PRPP + glutamine => IMP (M00048)
- Adenine ribonucleotide biosynthesis, IMP => ADP,ATP (M00049)
- Guanine ribonucleotide biosynthesis, IMP => GDP,GTP (M00050)
- PRPP biosynthesis, ribose-5P => PRPP (M00005)
- Adenine ribonucleotide degradation, AMP => Urate (M00958)
